Pathway: Folate transport and metabolism - Corallococcus coralloides
KEGG pathway ccx04981
Organism: Corallococcus coralloides (Prokaryotes > Bacteria > Myxococcota > Corallococcus)
Projected from a reference pathway through KEGG orthologs, so not all of it need apply to this organism.
Class: Organismal Systems > Digestive system

[Genes]
- COCOR_05079: 5,10-methenyltetrahydrofolate synthetase [K01934; EC 6.3.3.2]
- folA (COCOR_06489): dihydrofolate reductase [K00287; EC 1.5.1.3]
- glyA (COCOR_02630): serine hydroxymethyltransferase [K00600; EC 2.1.2.1]
- thyA (COCOR_06488): thymidylate synthase [K00560; EC 2.1.1.45]
- metH (COCOR_01995): 5-methyltetrahydrofolate--homocysteine methyltransferase [K00548; EC 2.1.1.13]
